Path2Models BMID000000140658: Pentose phosphate pathway
Organism: Plasmodium vivax (strain Salvador I)
15 reactions and 12 genes.
The model assigns no subsystems; reactions are grouped by the KEGG pathway of their KEGG reaction, so a group may be only a fragment of its pathway. Arrows are two-way because the pipeline did not curate directions.

reaction | equation | compartment | EC | gene rule | PMID
D-fructose-1,6-bisphosphate D-glyceraldehyde-3-phosphate-lyase (glycerone-phosphate-forming) | D-fructofuranose 1,6-bisphosphate(4-) <-> D-glyceraldehyde 3-phosphate + glycerone phosphate | intracellular | 4.1.2.13 | PVX_118255 | -
2-deoxy-D-ribose-5-phosphate acetaldehyde-lyase (D-glyceraldehyde-3-phosphate-forming) | D-glyceraldehyde 3-phosphate + acetaldehyde <-> 2-deoxy-D-ribofuranose 5-phosphate(2-) | intracellular | 4.1.2.4 | PVX_001945 | -
Sedoheptulose-7-phosphate:D-glyceraldehyde-3-phosphate glycolaldehyde transferase | sedoheptulose 7-phosphate(2-) + D-glyceraldehyde 3-phosphate <-> D-xylulose 5-phosphate(2-) + D-ribose 5-phosphate | intracellular | 2.2.1.1 | PVX_113675 | -
ATP:D-ribose-5-phosphate diphosphotransferase | H(+) + AMP + 5-phosphoribosyl diphosphate <-> ATP + D-ribose 5-phosphate | intracellular | 2.7.6.1 | PVX_116490 or PVX_116620 | -
D-ribose-5-phosphate aldose-ketose-isomerase | D-ribulose 5-phosphate(2-) <-> D-ribose 5-phosphate | intracellular | 5.3.1.20, 5.3.1.6 | PVX_080515 | -
D-Ribose 1,5-phosphomutase | alpha-D-ribose 1-phosphate(2-) <-> D-ribose 5-phosphate | intracellular | 5.4.2.2, 5.4.2.7 | PVX_094845 | -
D-Ribulose-5-phosphate 3-epimerase | D-xylulose 5-phosphate(2-) <-> D-ribulose 5-phosphate(2-) | intracellular | 5.1.3.1 | PVX_123635 | -
6-phospho-D-gluconate:NADP+ 2-oxidoreductase (decarboxylating) | CO(2) + D-ribulose 5-phosphate(2-) + NADPH <-> 6-phosphonatooxy-D-gluconate + NADP(+) | intracellular | 1.1.1.-, 1.1.1.44 | PVX_117745 | -
D-glucose-6-phosphate:NADP+ 1-oxidoreductase | H(+) + 6-O-phosphono-D-glucono-1,5-lactone + NADPH <-> NADP(+) + beta-D-glucose 6-phosphate(2-) | intracellular | 1.1.1.49 | PVX_117790 | -
alpha-D-Glucose 6-phosphate ketol-isomerase | alpha-D-glucose 6-phosphate(2-) <-> beta-D-glucose 6-phosphate(2-) | intracellular | 5.1.3.15, 5.3.1.9 | PVX_084735 | -
D-Fructose 6-phosphate:D-glyceraldehyde-3-phosphate glycolaldehyde transferase | D-xylulose 5-phosphate(2-) + D-erythrose 4-phosphate(2-) <-> D-glyceraldehyde 3-phosphate + beta-D-fructofuranose 6-phosphate(2-) | intracellular | 2.2.1.1 | PVX_113675 | -
ATP:D-fructose-6-phosphate 1-phosphotransferase | H(+) + D-fructofuranose 1,6-bisphosphate(4-) + ADP <-> ATP + beta-D-fructofuranose 6-phosphate(2-) | intracellular | 2.7.1.11 | PVX_099200 | -
alpha-D-Glucose 6-phosphate ketol-isomerase | beta-D-fructofuranose 6-phosphate(2-) <-> alpha-D-glucose 6-phosphate(2-) | intracellular | 5.3.1.9 | PVX_084735 | -
D-Fructose-1,6-bisphosphate 1-phosphohydrolase | H2O + D-fructofuranose 1,6-bisphosphate(4-) <-> beta-D-fructofuranose 6-phosphate(2-) + phosphate | intracellular | 3.1.3.11 | PVX_099200 | -
ADP:D-fructose-6-phosphate 1-phosphotransferase | H(+) + AMP + D-fructofuranose 1,6-bisphosphate(4-) <-> ADP + beta-D-fructofuranose 6-phosphate(2-) | intracellular | 2.7.1.146 | PVX_099200 | -

Genes: PVX_118255, PVX_099200, PVX_084735, PVX_001945, PVX_116490, PVX_116620, PVX_113675, PVX_080515, PVX_123635, PVX_117745, PVX_117790, PVX_094845